A KEGG organism pathway
Organism: Ostrinia nubilalis (European corn borer) (Eukaryotes > Animals > Insects > Lepidoptera)
Projected from a reference pathway through KEGG orthologs, so not all of it need apply to this organism.

[Reactions]
* Delta7-Avenasterol => 5-Dehydroavenasterol. Delta7-Avenasterol + 2 Ferrocytochrome b5 + Oxygen + 2 H+ <=> 5-Dehydroavenasterol + 2 Ferricytochrome b5 + 2 H2O (R07486, EC 1.14.19.20). Catalysed by Delta7-sterol 5-desaturase: 135074052.
* Isofucosterol => beta-Sitosterol. Isofucosterol + NADPH + H+ <=> beta-Sitosterol + NADP+ (R07488, EC 1.3.1.-). Catalysed by Delta24-sterol reductase: 135079788, 135084254.
* Episterol => 5-Dehydroepisterol. Episterol + 2 Ferrocytochrome b5 + Oxygen + 2 H+ <=> 5-Dehydroepisterol + 2 Ferricytochrome b5 + 2 H2O (R07491, EC 1.14.19.20). Catalysed by Delta7-sterol 5-desaturase: 135074052.
* 24-Methylenecholesterol => Campesterol. 24-Methylenecholesterol + NADPH + H+ <=> Campesterol + NADP+ (R07493, EC 1.3.1.-). Catalysed by Delta24-sterol reductase: 135079788, 135084254.
* 4,4-Dimethyl-5alpha-cholesta-8,14,24-trien-3beta-ol => 14-Demethyllanosterol. 14-Demethyllanosterol + NADP+ <=> 4,4-Dimethyl-5alpha-cholesta-8,14,24-trien-3beta-ol + NADPH + H+ (R05639, EC 1.3.1.70). Catalysed by Delta14-sterol reductase (lamin-B receptor): LBR (135076085).
* Zymosterol <=> 5alpha-Cholest-8-en-3beta-ol. Zymosterol + NADPH + H+ <=> 5alpha-Cholest-8-en-3beta-ol + NADP+ (R07498, EC 1.3.1.72). Catalysed by Delta24-sterol reductase: 135079788, 135084254.
* Lathosterol => 7-Dehydrocholesterol. Lathosterol + 2 Ferrocytochrome b5 + Oxygen + 2 H+ <=> 7-Dehydrocholesterol + 2 Ferricytochrome b5 + 2 H2O (R07215, EC 1.14.19.20). Catalysed by Delta7-sterol 5-desaturase: 135074052.
* Episterol => 5,7,24(28)-Ergostatrienol. Episterol + 2 Ferrocytochrome b5 + Oxygen + 2 H+ <=> 5,7,24(28)-Ergostatrienol + 2 Ferricytochrome b5 + 2 H2O (R07505). Catalysed by Delta7-sterol 5-desaturase: 135074052.
* 24-Methylenecholesterol => 24-epi-Campesterol. 24-Methylenecholesterol + NADPH + H+ <=> 24-epi-Campesterol + NADP+ (R11096, EC 1.3.1.-). Catalysed by Delta24-sterol reductase: 135079788, 135084254.
* Lanosterol <=> 24,25-Dihydrolanosterol. Lanosterol + NADPH + H+ <=> 24,25-Dihydrolanosterol + NADP+ (R03689, EC 1.3.1.72). Catalysed by Delta24-sterol reductase: 135079788, 135084254.
* 14-Demethyllanosterol <=> 4,4-Dimethyl-5alpha-cholesta-8-en-3beta-ol. 14-Demethyllanosterol + NADPH + H+ <=> 4,4-Dimethyl-5alpha-cholesta-8-en-3beta-ol + NADP+ (R07499, EC 1.3.1.72). Catalysed by Delta24-sterol reductase: 135079788, 135084254.
* 7-Dehydrodesmosterol <=> 7-Dehydrocholesterol. 7-Dehydrodesmosterol + NADPH + H+ <=> 7-Dehydrocholesterol + NADP+ (R07507, EC 1.3.1.72). Catalysed by Delta24-sterol reductase: 135079788, 135084254.
* Lathosterol <=> 5alpha-Cholesta-7,24-dien-3beta-ol. Lathosterol + NADP+ <=> 5alpha-Cholesta-7,24-dien-3beta-ol + NADPH + H+ (R05703, EC 1.3.1.72). Catalysed by Delta24-sterol reductase: 135079788, 135084254.
* Cholesterol <=> Desmosterol. Cholesterol + NADP+ <=> Desmosterol + H+ + NADPH (R01457, EC 1.3.1.72). Catalysed by Delta24-sterol reductase: 135079788, 135084254.
* Cholesterol <=> Cholesterol ester. Acyl-CoA + Cholesterol <=> CoA + Cholesterol ester (R01461, EC 2.3.1.26). Catalysed by sterol O-acyltransferase: 135071756.
* Cholesterol ester => Cholesterol. Cholesterol ester + H2O <=> Cholesterol + Fatty acid (R01462, EC 3.1.1.13). Catalysed by lysosomal acid lipase/cholesteryl ester hydrolase: 135072176, 135075491, 135075493, 135075495, 135075496, 135075658, 135077164, 135077547, 135079759, 135079760, 135080975, 135081131, 135081277, 135086147, 135086938, 135087017; bile salt-stimulated lipase: 135071284.

This pathway is Steroid biosynthesis - Ostrinia nubilalis (European corn borer).
KEGG pathway onu00100
Class: Metabolism > Lipid metabolism
